Organism: Variovorax gossypii. Proteins placed by automatic annotation (unreviewed entries).

Member: pyrroloquinoline-quinone synthase (EC 1.3.3.11). Genes: pqqC (EJP69_19125, A0A3S0GUI1)
  6-(2-amino-2-carboxyethyl)-7,8-dioxo-1,2,3,4,7,8-hexahydroquinoline-2,4-dicarboxylate + 3 O2 = pyrroloquinoline quinone + 2 H2O2 + 2 H2O + H(+) [RHEA:10692]
Member: PqqA peptide cyclase (EC 1.21.98.4). Genes: pqqE (EJP69_19115, A0A3S0ICB3)
  [PQQ precursor protein] + S-adenosyl-L-methionine = E-Y cross-linked-[PQQ precursor protein] + 5'-deoxyadenosine + L-methionine + H(+) [RHEA:56836]
Other members. Genes: pqqB (EJP69_19130, A0A3S0GVG4), pqqA (EJP69_19135, A0A431TI60)

Pathway: pyrroloquinoline quinone biosynthesis (cofactor biosynthesis) in Variovorax gossypii.
